AMP biosynthesis via salvage pathway in Agrilutibacter terrestris

Class: Purine metabolism. Proteins placed by automatic annotation (unreviewed entries).

Sub-pathway: AMP from ADP
Step 1 of 1: adenylate kinase (EC 2.7.4.3). Genes: adk (H8B22_04745, A0A7H0FZQ8)
  AMP + ATP = 2 ADP [RHEA:12973]

Sub-pathway: AMP from adenine
Step 1 of 1: adenine phosphoribosyltransferase (EC 2.4.2.7). Genes: apt (H8B22_10060, A0A7H0FUY3)
  AMP + diphosphate = 5-phospho-alpha-D-ribose 1-diphosphate + adenine [RHEA:16609]
